Organism: Nocardia speluncae. Proteins placed by automatic annotation (unreviewed entries).

Member: coproporphyrinogen III oxidase (coproporphyrin-forming) (EC 1.3.3.15). Genes: HGA13_07030 (A0A846XBM7)
  coproporphyrinogen III + 3 O2 = coproporphyrin III + 3 H2O2 [RHEA:43436]
Member: coproporphyrin ferrochelatase (EC 4.99.1.9). Genes: cpfC (HGA13_03275, A0A846XBQ2)
  Fe-coproporphyrin III + 2 H(+) = coproporphyrin III + Fe(2+) [RHEA:49572]

Pathway: protoheme biosynthesis (porphyrin-containing compound metabolism) in Nocardia speluncae.
